Organism: Tistrella mobilis KA081020-065. Proteins placed by automatic annotation (unreviewed entries).

Sub-pathway: (S)-tetrahydrodipicolinate from L-aspartate
Step 1 of 4: aspartate kinase (EC 2.7.2.4). Genes: lysC (TMO_0375, I3THH6)
  L-aspartate + ATP = 4-phospho-L-aspartate + ADP [RHEA:23776]
Step 2 of 4: aspartate-semialdehyde dehydrogenase (EC 1.2.1.11). Genes: asd (TMO_3012, I3TQ12)
  L-aspartate 4-semialdehyde + phosphate + NADP(+) = 4-phospho-L-aspartate + NADPH + H(+) [RHEA:24284]
Step 3 of 4: 4-hydroxy-tetrahydrodipicolinate synthase (EC 4.3.3.7). Genes: dapA (TMO_1584, I3TKY5)
  L-aspartate 4-semialdehyde + pyruvate = (2S,4S)-4-hydroxy-2,3,4,5-tetrahydrodipicolinate + H2O + H(+) [RHEA:34171]
Step 4 of 4: 4-hydroxy-tetrahydrodipicolinate reductase (EC 1.17.1.8). Genes: dapB (TMO_3476, I3TRC6)
  (S)-2,3,4,5-tetrahydrodipicolinate + NAD(+) + H2O = (2S,4S)-4-hydroxy-2,3,4,5-tetrahydrodipicolinate + NADH + H(+) [RHEA:35323]
  (S)-2,3,4,5-tetrahydrodipicolinate + NADP(+) + H2O = (2S,4S)-4-hydroxy-2,3,4,5-tetrahydrodipicolinate + NADPH + H(+) [RHEA:35331]

Sub-pathway: LL-2,6-diaminopimelate from (S)-tetrahydrodipicolinate (succinylase route)
Step 1 of 3: 2,3,4,5-tetrahydropyridine-2,6-dicarboxylate N-succinyltransferase (EC 2.3.1.117). Genes: dapD (TMO_2706, I3TP56)
  (S)-2,3,4,5-tetrahydrodipicolinate + succinyl-CoA + H2O = (S)-2-succinylamino-6-oxoheptanedioate + CoA [RHEA:17325]
Step 3 of 3: succinyl-diaminopimelate desuccinylase (EC 3.5.1.18). Genes: dapE (TMO_2705, I3TP55)
  N-succinyl-(2S,6S)-2,6-diaminopimelate + H2O = (2S,6S)-2,6-diaminopimelate + succinate [RHEA:22608]

Sub-pathway: DL-2,6-diaminopimelate from LL-2,6-diaminopimelate
Step 1 of 1: diaminopimelate epimerase (EC 5.1.1.7). Genes: dapF (TMO_0168, I3TGW9)
  (2S,6S)-2,6-diaminopimelate = meso-2,6-diaminopimelate [RHEA:15393]

Sub-pathway: L-lysine from DL-2,6-diaminopimelate
Step 1 of 1: diaminopimelate decarboxylase (EC 4.1.1.20). Genes: lysA (TMO_0128, I3TGS9)
  meso-2,6-diaminopimelate + H(+) = L-lysine + CO2 [RHEA:15101]

Pathway: L-lysine biosynthesis via DAP pathway (amino-acid biosynthesis) in Tistrella mobilis KA081020-065.
